Selenocysteinyl-tRNA(Sec) biosynthesis in Enterococcus gallinarum

Class: Aminoacyl-tRNA biosynthesis. Proteins placed by automatic annotation (unreviewed entries).

Sub-pathway: L-seryl-tRNA(Sec) from L-serine and tRNA(Sec)
Step 1 of 1: serine--tRNA ligase (EC 6.1.1.11). Genes: serS (NCTC12360_02228, A0A376H1D9)
  tRNA(Sec) + L-serine + ATP = L-seryl-tRNA(Sec) + AMP + diphosphate + H(+) [RHEA:42580]
  tRNA(Ser) + L-serine + ATP = L-seryl-tRNA(Ser) + AMP + diphosphate + H(+) [RHEA:12292]
